Vitamin B6 metabolism - Halomonas cupida
KEGG pathway hck00750
Organism: Halomonas cupida (Prokaryotes > Bacteria > other Gammaproteobacteria > Halomonas)
Genes are placed on KEGG's reference pathway by orthology. The organism may not use every step.
Class: Metabolism > Metabolism of cofactors and vitamins

[Pyridoxal phosphate biosynthesis, erythrose-4P => pyridoxal-P (module M00124, complete in this genome)]
(1) D-Erythrose 4-phosphate <=> 4-Phospho-D-erythronate. D-Erythrose 4-phosphate + NAD+ + H2O <=> 4-Phospho-D-erythronate + NADH + H+ (R01825, EC 1.2.1.72). Catalysed by D-erythrose 4-phosphate dehydrogenase: MRB56_01335.
(2) 4-Phospho-D-erythronate <=> 2-Oxo-3-hydroxy-4-phosphobutanoate. 4-Phospho-D-erythronate + NAD+ <=> 2-Oxo-3-hydroxy-4-phosphobutanoate + NADH + H+ (R04210, EC 1.1.1.290). Catalysed by erythronate-4-phosphate dehydrogenase: MRB56_16535.
(3) 2-Oxo-3-hydroxy-4-phosphobutanoate <=> O-Phospho-4-hydroxy-L-threonine. O-Phospho-4-hydroxy-L-threonine + 2-Oxoglutarate <=> 2-Oxo-3-hydroxy-4-phosphobutanoate + L-Glutamate (R05085, EC 2.6.1.52). Catalysed by phosphoserine aminotransferase: serC (MRB56_10085).
(4) O-Phospho-4-hydroxy-L-threonine => 2-Amino-3-oxo-4-phosphonooxybutyrate. O-Phospho-4-hydroxy-L-threonine + NAD+ <=> 2-Amino-3-oxo-4-phosphonooxybutyrate + NADH + H+ (R05681, EC 1.1.1.262). Catalysed by 4-hydroxythreonine-4-phosphate dehydrogenase: MRB56_00225, pdxA (MRB56_18765).
(5) 2-Amino-3-oxo-4-phosphonooxybutyrate => 3-Amino-2-oxopropyl phosphate. 2-Amino-3-oxo-4-phosphonooxybutyrate <=> 3-Amino-2-oxopropyl phosphate + CO2 (R07406, EC 1.1.1.262). Catalysed by 4-hydroxythreonine-4-phosphate dehydrogenase: MRB56_00225, pdxA.
(6) 3-Amino-2-oxopropyl phosphate => Pyridoxine phosphate. 3-Amino-2-oxopropyl phosphate + 1-Deoxy-D-xylulose 5-phosphate <=> Pyridoxine phosphate + Orthophosphate + 2 H2O (R05838, EC 2.6.99.2). Catalysed by pyridoxine 5-phosphate synthase: pdxJ (MRB56_13880).
(7) Pyridoxine phosphate => Pyridoxal phosphate. Pyridoxine phosphate + Oxygen <=> Hydrogen peroxide + Pyridoxal phosphate (R00278, EC 1.4.3.5). Catalysed by pyridoxamine 5'-phosphate oxidase: pdxH (MRB56_10950).

[Further reactions]
* O-Phospho-4-hydroxy-L-threonine => 4-Hydroxy-L-threonine. O-Phospho-4-hydroxy-L-threonine + H2O <=> 4-Hydroxy-L-threonine + Orthophosphate (R05086, EC 4.2.3.1). Catalysed by threonine synthase: thrC (MRB56_20515), MRB56_21875.
* Pyridoxine <=> Pyridoxal. Pyridoxine + Oxygen <=> Pyridoxal + Hydrogen peroxide (R01711, EC 1.4.3.5). Catalysed by pyridoxamine 5'-phosphate oxidase: pdxH.
* Pyridoxamine phosphate => Pyridoxal phosphate. Pyridoxamine phosphate + H2O + Oxygen <=> Pyridoxal phosphate + Ammonia + Hydrogen peroxide (R00277, EC 1.4.3.5). Catalysed by pyridoxamine 5'-phosphate oxidase: pdxH.
* Pyridoxamine <=> Pyridoxal. Pyridoxamine + H2O + Oxygen <=> Pyridoxal + Ammonia + Hydrogen peroxide (R01710, EC 1.4.3.5). Catalysed by pyridoxamine 5'-phosphate oxidase: pdxH.

[Modules complete in this genome]
* Pyridoxal phosphate biosynthesis, erythrose-4P => pyridoxal-P (M00124)
